Fatty acid biosynthesis - Halanaeroarchaeum sp. HSR-CO
KEGG pathway hahs00061
Organism: Halanaeroarchaeum sp. HSR-CO (Prokaryotes > Archaea > Methanobacteriota > Halanaeroarchaeum)
Derived from the reference map by orthology, which does not show that the pathway is active here.
Class: Metabolism > Lipid metabolism

Reactions
* Acetoacetyl-[acp] <=> (3R)-3-Hydroxybutanoyl-[acyl-carrier protein]. (3R)-3-Hydroxybutanoyl-[acyl-carrier protein] + NADP+ <=> Acetoacetyl-[acp] + NADPH + H+ (R04533, EC 1.1.1.100). Catalysed by 3-oxoacyl-[acyl-carrier protein] reductase: fabG2 (HSRCO_0039), fabG3 (HSRCO_0062), fabG8 (HSRCO_1463), fabG13 (HSRCO_2768).
* 3-Oxohexanoyl-[acp] <=> (3R)-3-Hydroxyhexanoyl-[acyl-carrier protein]. (3R)-3-Hydroxyhexanoyl-[acyl-carrier protein] + NADP+ <=> 3-Oxohexanoyl-[acp] + NADPH + H+ (R04953, EC 1.1.1.100). Catalysed by 3-oxoacyl-[acyl-carrier protein] reductase: fabG2, fabG3, fabG8, fabG13.
* 3-Oxooctanoyl-[acp] <=> (3R)-3-Hydroxyoctanoyl-[acyl-carrier protein]. (3R)-3-Hydroxyoctanoyl-[acyl-carrier protein] + NADP+ <=> 3-Oxooctanoyl-[acp] + NADPH + H+ (R04536, EC 1.1.1.100). Catalysed by 3-oxoacyl-[acyl-carrier protein] reductase: fabG2, fabG3, fabG8, fabG13.
* 3-Oxodecanoyl-[acp] <=> (3R)-3-Hydroxydecanoyl-[acyl-carrier protein]. (3R)-3-Hydroxydecanoyl-[acyl-carrier protein] + NADP+ <=> 3-Oxodecanoyl-[acp] + NADPH (R04534, EC 1.1.1.100). Catalysed by 3-oxoacyl-[acyl-carrier protein] reductase: fabG2, fabG3, fabG8, fabG13.
* 3-Oxododecanoyl-[acp] <=> (3R)-3-Hydroxydodecanoyl-[acyl-carrier protein]. (3R)-3-Hydroxydodecanoyl-[acyl-carrier protein] + NADP+ <=> 3-Oxododecanoyl-[acp] + NADPH + H+ (R04964, EC 1.1.1.100). Catalysed by 3-oxoacyl-[acyl-carrier protein] reductase: fabG2, fabG3, fabG8, fabG13.
* 3-Oxotetradecanoyl-[acp] <=> (3R)-3-Hydroxytetradecanoyl-[acyl-carrier protein]. (3R)-3-Hydroxytetradecanoyl-[acyl-carrier protein] + NADP+ <=> 3-Oxotetradecanoyl-[acp] + NADPH + H+ (R04566, EC 1.1.1.100). Catalysed by 3-oxoacyl-[acyl-carrier protein] reductase: fabG2, fabG3, fabG8, fabG13.
* 3-Oxohexadecanoyl-[acp] <=> (3R)-3-Hydroxypalmitoyl-[acyl-carrier protein]. (3R)-3-Hydroxypalmitoyl-[acyl-carrier protein] + NADP+ <=> 3-Oxohexadecanoyl-[acp] + NADPH + H+ (R04543, EC 1.1.1.100). Catalysed by 3-oxoacyl-[acyl-carrier protein] reductase: fabG2, fabG3, fabG8, fabG13.
* Acetyl-CoA <=> Malonyl-CoA. ATP + Acetyl-CoA + HCO3- <=> ADP + Orthophosphate + Malonyl-CoA (R00742, EC 6.4.1.2). Catalysed by acetyl-CoA/propionyl-CoA/long-chain acyl-CoA carboxylase, biotin carboxylase, biotin carboxyl carrier protein: HSRCO_2262.
* Hexadecanoic acid => Palmitoyl-CoA. ATP + Hexadecanoic acid + CoA <=> AMP + Palmitoyl-CoA + Diphosphate (R01280, EC 6.2.1.3). Catalysed by long-chain-fatty-acid---CoA ligase: faa1 (HSRCO_2643).
* 3-Oxoacyl-[acyl-carrier protein] <=> (3R)-3-Hydroxyacyl-[acyl-carrier protein]. (3R)-3-Hydroxyacyl-[acyl-carrier protein] + NADP+ <=> 3-Oxoacyl-[acyl-carrier protein] + NADPH + H+ (R02767, EC 1.1.1.100). Catalysed by 3-oxoacyl-[acyl-carrier protein] reductase: fabG2, fabG3, fabG8, fabG13.
* 3-Oxostearoyl-[acp] <=> (3R)-3-Hydroxyoctadecanoyl-[acyl-carrier protein]. 3-Oxostearoyl-[acp] + NADPH + H+ <=> (3R)-3-Hydroxyoctadecanoyl-[acyl-carrier protein] + NADP+ (R07763, EC 1.1.1.100). Catalysed by 3-oxoacyl-[acyl-carrier protein] reductase: fabG2, fabG3, fabG8, fabG13.
* Long-chain fatty acid => Long-chain acyl-CoA. ATP + Long-chain fatty acid + CoA <=> AMP + Diphosphate + Long-chain acyl-CoA (R00390, EC 6.2.1.3). Catalysed by long-chain-fatty-acid---CoA ligase: faa1.

Compounds on the reference map, across all species
Acetyl-CoA; Malonyl-CoA; Palmitoyl-CoA; Acyl-[acyl-carrier protein]; Acyl-carrier protein; Hexadecanoic acid; Malonate; Long-chain fatty acid; 3-Oxoacyl-[acyl-carrier protein]; trans-2,3-Dehydroacyl-[acyl-carrier protein]; (9Z)-Octadecenoic acid; Oleoyl-[acyl-carrier protein]; Malonyl-[acyl-carrier protein]; (3R)-3-Hydroxyacyl-[acyl-carrier protein]; Octadecanoic acid; Decanoic acid; Dodecanoic acid; Long-chain acyl-CoA; Acetyl-[acyl-carrier protein]; Octadecanoyl-[acyl-carrier protein]; cis-Dec-3-enoyl-[acp]; But-2-enoyl-[acyl-carrier protein]; (3R)-3-Hydroxybutanoyl-[acyl-carrier protein]; (3R)-3-Hydroxydecanoyl-[acyl-carrier protein]; (3R)-3-Hydroxyoctanoyl-[acyl-carrier protein]; (3R)-3-Hydroxypalmitoyl-[acyl-carrier protein]; (3R)-3-Hydroxytetradecanoyl-[acyl-carrier protein]; Dodecanoyl-[acyl-carrier protein]; Acetoacetyl-[acp]; Butyryl-[acp]; 3-Oxohexanoyl-[acp]; (3R)-3-Hydroxyhexanoyl-[acyl-carrier protein]; trans-Hex-2-enoyl-[acp]; Hexanoyl-[acp]; 3-Oxooctanoyl-[acp]; trans-Oct-2-enoyl-[acp]; Octanoyl-[acp]; 3-Oxodecanoyl-[acp]; trans-Dec-2-enoyl-[acp]; Decanoyl-[acp]; 3-Oxododecanoyl-[acp]; (3R)-3-Hydroxydodecanoyl-[acyl-carrier protein]; trans-Dodec-2-enoyl-[acp]; 3-Oxotetradecanoyl-[acp]; trans-Tetradec-2-enoyl-[acp]; Tetradecanoyl-[acp]; 3-Oxohexadecanoyl-[acp]; trans-Hexadec-2-enoyl-[acp]; Hexadecanoyl-[acp]; Octanoic acid; Tetradecanoic acid; (9Z)-Hexadecenoic acid; 3-Oxostearoyl-[acp]; (3R)-3-Hydroxyoctadecanoyl-[acyl-carrier protein]; (2E)-Octadecenoyl-[acp]; Hexadecenoyl-[acyl-carrier protein]; Long-chain acyl-[acyl-carrier protein]; n-7 Unsaturated acyl-[acyl-carrier protein]

Modules complete in this genome
* beta-Oxidation, acyl-CoA synthesis (M00086)

Related pathways
* Citrate cycle (TCA cycle); Fatty acid degradation; beta-Alanine metabolism; Glycerolipid metabolism; Glycerophospholipid metabolism; Pyruvate metabolism; Lipoic acid metabolism
